A KEGG organism pathway
Organism: Neoehrlichia mikurensis (Prokaryotes > Bacteria > Alphaproteobacteria > Neoehrlichia)
The steps and any description are KEGG's general ones. This genome's genes are matched to them by orthology.

[Reaction sequence 1]
(1) UDP => dUDP. dUDP + Thioredoxin disulfide + H2O <=> Thioredoxin + UDP (R02018, EC 1.17.4.1). Catalysed by ribonucleoside-diphosphate reductase alpha chain: LUA81_00275; ribonucleoside-diphosphate reductase beta chain: LUA81_03725.
(2) dUDP <=> dUTP. ATP + dUDP <=> ADP + dUTP (R02331, EC 2.7.4.6). Catalysed by nucleoside-diphosphate kinase: ndk (LUA81_01670).
(3) dUTP => dUMP. dUTP + H2O <=> dUMP + Diphosphate (R02100, EC 3.6.1.23). Catalysed by dUTP diphosphatase: dut (LUA81_00055).
(4) dUMP => dTMP. 5,10-Methylenetetrahydrofolate + dUMP + NADPH + H+ <=> Tetrahydrofolate + dTMP + NADP+ (R06613, EC 2.1.1.148). Catalysed by thymidylate synthase (FAD): thyX (LUA81_00900).
(5) dTMP => dTDP. ATP + dTMP <=> ADP + dTDP (R02094, EC 2.7.4.9). Catalysed by dTMP kinase: tmk (LUA81_01165).
(6) dTDP <=> dTTP. ATP + dTDP <=> ADP + dTTP (R02093, EC 2.7.4.6). Catalysed by nucleoside-diphosphate kinase: ndk.

[Reaction sequence 2]
(1) UMP <=> UDP. ATP + UMP <=> ADP + UDP (R00158, EC 2.7.4.22). Catalysed by uridylate kinase: pyrH (LUA81_01090).
(2) UDP <=> UTP. ATP + UDP <=> ADP + UTP (R00156, EC 2.7.4.6). Catalysed by nucleoside-diphosphate kinase: ndk.
(3) UTP => CTP. ATP + UTP + Ammonia <=> ADP + Orthophosphate + CTP (R00571, EC 6.3.4.2). Catalysed by CTP synthase: LUA81_02545. Alternatively: ATP + UTP + L-Glutamine + H2O <=> ADP + Orthophosphate + CTP + L-Glutamate (R00573, EC 6.3.4.2). Catalysed by CTP synthase: LUA81_02545.
(4) CTP <=> CDP. ATP + CDP <=> ADP + CTP (R00570, EC 2.7.4.6). Catalysed by nucleoside-diphosphate kinase: ndk.

[Reaction sequence 3]
(1) ADP => dADP. dADP + Thioredoxin disulfide + H2O <=> Thioredoxin + ADP (R02017, EC 1.17.4.1). Catalysed by ribonucleoside-diphosphate reductase alpha chain: LUA81_00275; ribonucleoside-diphosphate reductase beta chain: LUA81_03725.
(2) dADP => dATP. ATP + dADP <=> ADP + dATP (R01137, EC 2.7.4.6). Catalysed by nucleoside-diphosphate kinase: ndk.
(3) New starting compound: GDP => dGDP. dGDP + Thioredoxin disulfide + H2O <=> GDP + Thioredoxin (R02019, EC 1.17.4.1). Catalysed by ribonucleoside-diphosphate reductase alpha chain: LUA81_00275; ribonucleoside-diphosphate reductase beta chain: LUA81_03725.
(4) dGDP => dGTP. ATP + dGDP <=> ADP + dGTP (R01857, EC 2.7.4.6). Catalysed by nucleoside-diphosphate kinase: ndk.
(5) New starting compound: CDP => dCDP. dCDP + Thioredoxin disulfide + H2O <=> Thioredoxin + CDP (R02024, EC 1.17.4.1). Catalysed by ribonucleoside-diphosphate reductase alpha chain: LUA81_00275; ribonucleoside-diphosphate reductase beta chain: LUA81_03725.
(6) dCDP <=> dCTP. ATP + dCDP <=> ADP + dCTP (R02326, EC 2.7.4.6). Catalysed by nucleoside-diphosphate kinase: ndk.
(7) New starting compound: UDP => dUDP. Reaction R02018 (LUA81_00275, LUA81_03725), as in step 1 of reaction sequence 1.
(8) dUDP <=> dUTP. Reaction R02331 (ndk), as in step 2 of reaction sequence 1.

[Reaction sequence 4]
(1) L-Glutamine => Carbamoyl phosphate. 2 ATP + L-Glutamine + HCO3- + H2O <=> 2 ADP + Orthophosphate + L-Glutamate + Carbamoyl phosphate (R00575, EC 6.3.5.5). Catalysed by carbamoyl-phosphate synthase large subunit: carB (LUA81_00610); carbamoyl-phosphate synthase small subunit: carA (LUA81_00045).
(2) Carbamoyl phosphate => N-Carbamoyl-L-aspartate. Carbamoyl phosphate + L-Aspartate <=> Orthophosphate + N-Carbamoyl-L-aspartate (R01397, EC 2.1.3.2). Catalysed by aspartate carbamoyltransferase catalytic subunit: LUA81_04640.
(3) N-Carbamoyl-L-aspartate <=> (S)-Dihydroorotate. (S)-Dihydroorotate + H2O <=> N-Carbamoyl-L-aspartate (R01993, EC 3.5.2.3). Catalysed by dihydroorotase: LUA81_00630.
(4) (S)-Dihydroorotate <=> Orotate. (S)-Dihydroorotate + Quinone <=> Orotate + Hydroquinone (R01868, EC 1.3.5.2). Catalysed by dihydroorotate dehydrogenase: LUA81_03015.
(5) Orotate + 5-Phospho-alpha-D-ribose 1-diphosphate <=> Orotidine 5'-phosphate. Orotidine 5'-phosphate + Diphosphate <=> Orotate + 5-Phospho-alpha-D-ribose 1-diphosphate (R01870, EC 2.4.2.10). Catalysed by orotate phosphoribosyltransferase: pyrE (LUA81_01640).
(6) Orotidine 5'-phosphate => UMP. Orotidine 5'-phosphate <=> UMP + CO2 (R00965, EC 4.1.1.23). Catalysed by orotidine-5'-phosphate decarboxylase: pyrF (LUA81_03600).

[Further reactions]
  UMP => Uridine. UMP + H2O <=> Uridine + Orthophosphate (R00963, EC 3.1.3.5). Catalysed by 5'/3'-nucleotidase: surE (LUA81_03610).
  dUMP => dUDP. ATP + dUMP <=> ADP + dUDP (R02098, EC 2.7.4.9). Catalysed by dTMP kinase: tmk.
  dUMP => Deoxyuridine. dUMP + H2O <=> Deoxyuridine + Orthophosphate (R02102, EC 3.1.3.5). Catalysed by 5'/3'-nucleotidase: surE.
  dTMP => Thymidine. dTMP + H2O <=> Thymidine + Orthophosphate (R01569, EC 3.1.3.5). Catalysed by 5'/3'-nucleotidase: surE.
  dTTP => dTMP. dTTP + H2O <=> dTMP + Diphosphate (R11323, EC 3.6.1.-). Catalysed by nucleoside triphosphate pyrophosphatase: LUA81_00005.
  UTP => UMP. UTP + H2O <=> UMP + Diphosphate (R00662, EC 3.6.1.-). Catalysed by nucleoside triphosphate pyrophosphatase: LUA81_00005.
  CTP => CMP. CTP + H2O <=> CMP + Diphosphate (R00515, EC 3.6.1.-). Catalysed by nucleoside triphosphate pyrophosphatase: LUA81_00005.
  CMP => Cytidine. CMP + H2O <=> Cytidine + Orthophosphate (R00511, EC 3.1.3.5). Catalysed by 5'/3'-nucleotidase: surE.
  dCMP => Deoxycytidine. dCMP + H2O <=> Deoxycytidine + Orthophosphate (R01664, EC 3.1.3.5). Catalysed by 5'/3'-nucleotidase: surE.
  2'-Deoxy-5-hydroxymethylcytidine-5'-diphosphate => 2'-Deoxy-5-hydroxymethylcytidine-5'-triphosphate. 2'-Deoxy-5-hydroxymethylcytidine-5'-diphosphate + ATP <=> 2'-Deoxy-5-hydroxymethylcytidine-5'-triphosphate + ADP (R00139, EC 2.7.4.6). Catalysed by nucleoside-diphosphate kinase: ndk.
  dCTP => dUTP. dCTP + H2O <=> dUTP + Ammonia (R02325, EC 3.5.4.13). Catalysed by dCTP deaminase: dcd (LUA81_01015).
  3'-UMP => Uridine. 3'-UMP + H2O <=> Uridine + Orthophosphate (R01877, EC 3.1.3.6). Catalysed by 5'/3'-nucleotidase: surE.
  3'-CMP => Cytidine. 3'-CMP + H2O <=> Cytidine + Orthophosphate (R02370, EC 3.1.3.6). Catalysed by 5'/3'-nucleotidase: surE.

This pathway is Pyrimidine metabolism - Neoehrlichia mikurensis.
KEGG pathway nmik00240
Class: Metabolism > Nucleotide metabolism

[Modules complete in this genome]
  Pyrimidine ribonucleotide biosynthesis, UMP => UDP/UTP,CDP/CTP (M00052)
  Deoxyribonucleotide biosynthesis, ADP/GDP/CDP/UDP => dATP/dGTP/dCTP/dUTP (M00053)
  Pyrimidine deoxyribonucleotide biosynthesis, UDP => dTTP (M00938)
